alpha-Linolenic acid metabolism - Aeromonas sp. 2692-1
KEGG pathway aej00592
Organism: Aeromonas sp. 2692-1 (Prokaryotes > Bacteria > other Gammaproteobacteria > Aeromonas)
The steps and any description are KEGG's general ones. This genome's genes are matched to them by orthology.
Class: Metabolism > Lipid metabolism

Reactions
- 3-Oxo-OPC8-CoA => OPC6-CoA. OPC6-CoA + Acetyl-CoA <=> CoA + 3-Oxo-OPC8-CoA (R07891, EC 2.3.1.16). Catalysed by acetyl-CoA acyltransferase: fadA (E5E97_04880), fadI (E5E97_16880).
- 3-Oxo-OPC6-CoA => OPC4-CoA. OPC4-CoA + Acetyl-CoA <=> CoA + 3-Oxo-OPC6-CoA (R07895, EC 2.3.1.16). Catalysed by acetyl-CoA acyltransferase: fadA, fadI.
- 3-Oxo-OPC4-CoA => (+)-7-Isojasmonic acid CoA. (+)-7-Isojasmonic acid CoA + Acetyl-CoA <=> CoA + 3-Oxo-OPC4-CoA (R07899, EC 2.3.1.16). Catalysed by acetyl-CoA acyltransferase: fadA, fadI.
